Amino acids and related molecules in bacterium MS4
Subsystem of EMBL GEMs bacterium MS4, a genome-scale metabolic model of bacterium MS4. It holds 10 reactions and 8 genes.
The model file names no subsystems; reactions are grouped by the subsystem or pathway that their identifiers have in BiGG, VMH, KEGG or MetaCyc, so a group may be only a fragment of its pathway.

1. Acetylornithine deacetylase, EC 3.5.1.14, 3.5.1.16
   N2-Acetyl-L-ornithine + H2O -> Acetate + L Ornithine  (cytosol)
   Genes: WP_038326003.1

2. Ornithine carbamoyltransferase, EC 2.1.3.3
   Carbamoyl phosphate + L Ornithine <-> L-Citrulline + H+ + Phosphate  (cytosol)
   Genes: WP_038326045.1

3. 3 hydroxyisobutyrate dehydrogenase
   NAD+ + 3-Hydroxy-2-methylpropanoate -> H+ + NADH + 2R 2 Methyl 3 oxopropanoate  (cytosol)

4. Histidinol phosphate transaminase, EC 2.6.1.9
   L-Glutamate + 3-(Imidazol-4-yl)-2-oxopropyl phosphate -> 2-Oxoglutarate + H+ + L-Histidinol phosphate  (cytosol)
   Genes: WP_038324095.1 or WP_038324222.1

5. Methylmalonate semialdehyde dehydrogenase  acylating
   CoA + NAD+ + S Methylmalonate semialdehyde -> CO2 + NADH + Propanoyl-CoA  (cytosol)
   Genes: WP_038325370.1

6. Phosphoribosyl AMP cyclohydrolase, EC 3.5.4.19
   H+ + H2O + 1-(5-Phosphoribosyl)-AMP -> 1-(5-Phosphoribosyl)-5-[(5-phosphoribosylamino)methylideneamino]imidazole-4-carboxamide  (cytosol)
   Genes: WP_038324219.1

7. O succinylhomoserine lyase  methanethiol, EC 4.2.99.9
   O-Succinyl-L-homoserine + Methanethiol -> H+ + L-Methionine + Succinate  (cytosol)

8. L methionine R oxide  H2O2
   Hydrogen peroxide + L-Methionine -> H2O + L methionine R oxide  (cytosol)
   Genes: WP_052010682.1

9. L methionine R oxide reductase  trdrd
   Reduced thioredoxin + L methionine R oxide -> H2O + L-Methionine + Oxidized thioredoxin  (cytosol)
   Genes: WP_052010682.1

10. Tryptophanase  L cysteine, EC 4.4.1.1, 4.4.1.28, 4.4.1.8
   L-Cysteine + H2O -> H+ + Hydrogen sulfide + Ammonium + Pyruvate  (cytosol)
   Genes: WP_038322965.1

Genes: WP_038326003.1, WP_038324095.1, WP_038324222.1, WP_052010682.1, WP_038325370.1, WP_038326045.1, WP_038324219.1, WP_038322965.1